One subsystem of AGORA2 Leptotrichia wadei F0279, a genome-scale metabolic model of Leptotrichia wadei F0279, version 2.01: 21 reactions and 13 genes.
Reactions are grouped by the subsystem they have in other AGORA2 strains.

reaction | equation | compartment | EC | gene rule | PMID
4-amino-4-deoxychorismate synthase | chorismate + L-glutamine -> 4-amino-4-deoxychorismate + L-glutamate | cytoplasm | 2.6.1.85 | HMPREF9015_RS05170 | -
dihydrofolate synthase | ATP + Dihydropteroate + L-glutamate -> ADP + 7,8-Dihydrofolate + H+ + phosphate | cytoplasm | 6.3.2.12 | (HMPREF9015_RS00090 or HMPREF9015_RS06295) and (HMPREF9015_RS06295 or HMPREF9015_RS00090) | -
dihydrofolate reductase | 7,8-Dihydrofolate + NADP+ <-> Folate + NADPH | cytoplasm | 1.5.1.3 | HMPREF9015_RS00925 | -
Dihydrofolate Reductase | 7,8-Dihydrofolate + H+ + NADPH <-> NADP+ + 5,6,7,8-Tetrahydrofolate | cytoplasm | 1.5.1.3 | HMPREF9015_RS00925 | -
TetrahydrofolateL-glutamate gamma-ligase (ADP-forming) | ATP + L-glutamate + 5,6,7,8-Tetrahydrofolate -> ADP + H+ + phosphate + Tetrahydrofolyl-[Glu](2) | cytoplasm | 6.3.2.17 | (HMPREF9015_RS06295 or HMPREF9015_RS00090) and (HMPREF9015_RS00090 or HMPREF9015_RS06295) | -
Formate-Tetrahydrofolate Ligase | ATP + Formate + 5,6,7,8-Tetrahydrofolate -> 10-Formyltetrahydrofolate + ADP + phosphate | cytoplasm | 6.3.2.17 | HMPREF9015_RS07535 | -
Folylpolyglutamate Synthetase (10Fthf) | 10-Formyltetrahydrofolate + ATP + 4 L-glutamate -> 10-formyltetrahydrofolate-[Glu](5) + ADP + 3 H2O + H+ + phosphate | cytoplasm | 6.3.2.17 | (HMPREF9015_RS06295 or HMPREF9015_RS00090) and (HMPREF9015_RS06295 or HMPREF9015_RS00090) | -
Methenyltetrahydrofolate Cyclohydrolase | H2O + 5,10-Methenyltetrahydrofolate <-> 10-Formyltetrahydrofolate + H+ | cytoplasm | 3.5.4.9 | HMPREF9015_RS07535 or (HMPREF9015_RS04890 and HMPREF9015_RS04890) | -
Dihydroneopterin triphosphate pyrophosphatase | 7,8-dihydroneopterin 3-triphosphate(4-) + H2O -> Dihydroneopterin monophosphate + H+ + Diphosphate | cytoplasm | 3.6.1.- | HMPREF9015_RS06955 | -
Dihydroneopterin monophosphate dephosphorylase | Dihydroneopterin monophosphate + H2O -> Dihydroneopterin + phosphate | cytoplasm | 3.6.1.- | HMPREF9015_RS06955 | -
dihydroneopterin aldolase | Dihydroneopterin -> 2-Amino-4-hydroxy-6-hydroxymethyl-7,8-dihydropteridine + glycolaldehyde | cytoplasm | 4.1.2.25 | HMPREF9015_RS00105 | -
dihydropteroate synthase | 2-Amino-4-hydroxy-6-hydroxymethyl-7,8-dihydropteridine + 4-Aminobenzoate -> Dihydropteroate + H2O | cytoplasm | 2.5.1.15 | HMPREF9015_RS00085 | -
2-amino-4-hydroxy-6-hydroxymethyldihydropteridine diphosphokinase | 2-Amino-4-hydroxy-6-hydroxymethyl-7,8-dihydropteridine + ATP -> 2-Amino-4-hydroxy-6-hydroxymethyl-7,8-dihydropteridine diphosphate + AMP + H+ | cytoplasm | 2.7.6.3 | HMPREF9015_RS00100 | -
dihydropteroate synthase | 2-Amino-4-hydroxy-6-hydroxymethyl-7,8-dihydropteridine diphosphate + 4-Aminobenzoate -> Dihydropteroate + Diphosphate | cytoplasm | 2.5.1.15 | HMPREF9015_RS00085 | -
5-Formethyltetrahydrofolate Cyclo-Ligase | 5-formyltetrahydrofolate(2-) + ATP -> ADP + 5,10-Methenyltetrahydrofolate + phosphate | cytoplasm | 6.3.3.2 | HMPREF9015_RS06090 | -
Methylenetetrahydrofolate Dehydrogenase (NADP) | 5,10-Methylenetetrahydrofolate + NADP+ <-> 5,10-Methenyltetrahydrofolate + NADPH | cytoplasm | 1.5.1.5 | HMPREF9015_RS04890 and HMPREF9015_RS04890 | -
methylenetetrahydrofolate reductase NADPH2 | 5-Methyltetrahydrofolate + NADP+ <-> 2 H+ + 5,10-Methylenetetrahydrofolate + NADPH | cytoplasm | 1.5.1.20 | HMPREF9015_RS03045 | -
GTP 7, 8-8, 9-Dihydrolase | GTP + H2O -> Formamidopyrimidine nucleoside triphosphate | cytoplasm | 3.5.4.16 | HMPREF9015_RS00095 | -
Formamidopyrimidine Nucleoside Triphosphate 7, 8-8, 9-Dihydrolase | Formamidopyrimidine nucleoside triphosphate + H2O -> 2,5-Diaminopyrimidine nucleoside triphosphate + Formate + H+ | cytoplasm | 3.5.4.16 | HMPREF9015_RS00095 | -
GTP 7, 8-8, 9-Dihydrolase | 2,5-Diaminopyrimidine nucleoside triphosphate -> 2,5-Diamino-6-(5-triphosphoryl-3,4-trihydroxy-2-oxopentyl)- amino-4-oxopyrimidine | cytoplasm | 3.5.4.16 | HMPREF9015_RS00095 | -
2-Amino-4-Hydroxy-6- (Erythro-1, 2, 3-Trihydroxypropyl) Dihydropteridine Triphosphate 7, 8-8, 9-Dihydrolase | 7,8-dihydroneopterin 3-triphosphate(4-) + H2O -> 2,5-Diamino-6-(5-triphosphoryl-3,4-trihydroxy-2-oxopentyl)- amino-4-oxopyrimidine | cytoplasm | 3.5.4.16 | HMPREF9015_RS00095 | -

Subsystem: Folate metabolism